Pathway: Flagellar assembly - Myxococcus stipitatus
KEGG pathway msd02040
Organism: Myxococcus stipitatus (Prokaryotes > Bacteria > Myxococcota > Myxococcus)
Genes are placed on KEGG's reference pathway by orthology. The organism may not use every step.
Only part of this genome's gene assignments is listed here.
Class: Cellular Processes > Cell motility

[Genes]
- MYSTI_02841: FlhB/HrpN/YscU/SpaS family protein [K02401]
- MYSTI_02828: FliA/WhiG family RNA polymerase sigma factor [K02405]
- MYSTI_05699: RNA polymerase sigma factor RpoD [K03086]
- MYSTI_01104: RNA polymerase sigma-54 factor [K03092]
